Organism: Daucus carota
Source: MapMan bin assignment (PLAZA 5.0)

Genes assigned to this bin (1):
- DCAR_015746

MapMan bin: Secondary metabolism > terpenoids > methylerythritol phosphate (MEP) pathway > 1-deoxy-d-xylulose 5-phosphate import > D-xylulose 5-phosphate transporter
Identifier: 9.1.2.1.2
Parent bin: Secondary metabolism > terpenoids > methylerythritol phosphate (MEP) pathway > 1-deoxy-d-xylulose 5-phosphate import
